Regulon: evm.TU.supercontig_70.47 targets
Species: Carica papaya
Database: PlantRegMap
Method: promoter motif matches that lie in conserved elements or pass the FunTFBS conservation filter

Targets with a functional binding site (FunTFBS) (215):
evm.TU.contig_29644 evm.TU.supercontig_10.268 evm.TU.supercontig_285.4 evm.TU.supercontig_151.7 evm.TU.supercontig_34.102 evm.TU.supercontig_9.253 evm.TU.supercontig_3.238 evm.TU.supercontig_1018.1 evm.TU.supercontig_190.9 evm.TU.supercontig_440.1 evm.TU.supercontig_26.142 evm.TU.supercontig_14.74 evm.TU.supercontig_124.48 evm.TU.supercontig_16.3 evm.TU.supercontig_91.33 evm.TU.supercontig_102.1 evm.TU.supercontig_20.128 evm.TU.supercontig_157.44 evm.TU.supercontig_1450.1 evm.TU.supercontig_55.107 evm.TU.supercontig_175.12 evm.TU.supercontig_33.6 evm.TU.supercontig_18.65 evm.TU.supercontig_314.3 evm.TU.supercontig_5.220
evm.TU.supercontig_6.313 evm.TU.supercontig_2.376 evm.TU.supercontig_490.1 evm.TU.supercontig_29.77 evm.TU.supercontig_776.2 evm.TU.supercontig_152.43 evm.TU.supercontig_8.195 evm.TU.supercontig_13.221 evm.TU.supercontig_530.3 evm.TU.supercontig_94.73 evm.TU.supercontig_106.71 evm.TU.supercontig_29.60 evm.TU.supercontig_2.53 evm.TU.supercontig_65.156 evm.TU.supercontig_1.413 evm.TU.supercontig_44.29 evm.TU.supercontig_65.51 evm.TU.supercontig_53.27 evm.TU.supercontig_140.32 evm.TU.supercontig_48.175 evm.TU.supercontig_62.91 evm.TU.supercontig_7.135 evm.TU.supercontig_75.12 evm.TU.supercontig_18.119 evm.TU.supercontig_55.167
evm.TU.supercontig_1.408 evm.TU.supercontig_75.80 evm.TU.supercontig_91.32 evm.TU.supercontig_12.267 evm.TU.supercontig_170.22 evm.TU.supercontig_18.157 evm.TU.supercontig_17.184 evm.TU.supercontig_6.339 evm.TU.supercontig_81.145 evm.TU.supercontig_65.107 evm.TU.supercontig_132.49 evm.TU.supercontig_10.241 evm.TU.supercontig_427.3 evm.TU.supercontig_5.2 evm.TU.supercontig_6.98 evm.TU.supercontig_73.77 evm.TU.supercontig_197.17 evm.TU.supercontig_9.152 evm.TU.supercontig_2.298 evm.TU.supercontig_64.111 evm.TU.supercontig_39.74 evm.TU.supercontig_97.35 evm.TU.supercontig_131.54 evm.TU.supercontig_15.135 evm.TU.supercontig_179.52
evm.TU.supercontig_2.184 evm.TU.supercontig_162.5 evm.TU.supercontig_101.33 evm.TU.supercontig_260.1 evm.TU.supercontig_130.41 evm.TU.supercontig_3.109 evm.TU.supercontig_64.153 evm.TU.supercontig_1686.1 evm.TU.supercontig_142.54 evm.TU.supercontig_1.396 evm.TU.supercontig_7.111 evm.TU.supercontig_19.269 evm.TU.supercontig_122.15 evm.TU.supercontig_66.99 evm.TU.supercontig_9.154 evm.TU.supercontig_29.50 evm.TU.supercontig_166.12 gevm.TU.contig_26718.1 evm.TU.supercontig_19.116 evm.TU.supercontig_42.187 evm.TU.supercontig_58.51 evm.TU.supercontig_5.96 evm.TU.supercontig_317.6 evm.TU.supercontig_28.83 evm.TU.supercontig_119.97
evm.TU.supercontig_1.197 evm.TU.supercontig_107.66 evm.TU.supercontig_9.49 evm.TU.supercontig_60.98 evm.TU.supercontig_47.66 evm.TU.supercontig_233.6 evm.TU.supercontig_7.132 evm.TU.supercontig_55.111 evm.TU.supercontig_5.317 evm.TU.supercontig_164.2 evm.TU.supercontig_104.113 evm.TU.supercontig_55.42 evm.TU.supercontig_132.69 evm.TU.supercontig_111.39 evm.TU.supercontig_85.45 evm.TU.supercontig_166.15 evm.TU.supercontig_23.99 evm.TU.supercontig_52.160 evm.TU.supercontig_138.38 evm.TU.supercontig_22.54 evm.TU.supercontig_64.154 evm.TU.supercontig_44.11 evm.TU.supercontig_210.1 evm.TU.supercontig_277.7 evm.TU.supercontig_347.1
evm.TU.supercontig_16.184 evm.TU.supercontig_114.57 evm.TU.supercontig_11.23 evm.TU.supercontig_18.179 evm.TU.supercontig_375.5 evm.TU.supercontig_114.43 evm.TU.supercontig_142.56 evm.TU.supercontig_136.31 evm.TU.supercontig_110.5 evm.TU.supercontig_34.155 evm.TU.supercontig_37.28 evm.TU.supercontig_135.6 evm.TU.supercontig_48.121 evm.TU.supercontig_46.188 evm.TU.supercontig_26.248 evm.TU.supercontig_13.107 evm.TU.supercontig_104.81 evm.TU.supercontig_16.197 evm.TU.supercontig_46.24 evm.TU.supercontig_23.97 evm.TU.supercontig_1718.3 evm.TU.supercontig_2.370 evm.TU.supercontig_62.63 evm.TU.supercontig_929.4 evm.TU.supercontig_107.31
evm.TU.supercontig_12.301 evm.TU.supercontig_909.1 evm.TU.supercontig_8.125 evm.TU.supercontig_81.108 evm.TU.supercontig_77.102 evm.TU.supercontig_170.27 evm.TU.supercontig_198.4 evm.TU.supercontig_55.106 evm.TU.supercontig_33.43 gevm.TU.contig_24415.9 evm.TU.supercontig_33.59 evm.TU.supercontig_365.4 evm.TU.supercontig_62.17 evm.TU.supercontig_119.65 evm.TU.supercontig_173.40 evm.TU.supercontig_37.29 evm.TU.supercontig_179.53 evm.TU.supercontig_17.210 evm.TU.supercontig_180.27 evm.TU.supercontig_7.136 evm.TU.supercontig_128.25 evm.TU.supercontig_10.37 evm.TU.supercontig_263.26 evm.TU.supercontig_12.36 evm.TU.supercontig_6.11
evm.TU.supercontig_14.171 evm.TU.supercontig_458.1 evm.TU.supercontig_94.53 evm.TU.supercontig_21.171 evm.TU.supercontig_51.134 evm.TU.supercontig_47.62 evm.TU.supercontig_29.29 evm.TU.supercontig_1.4 evm.TU.supercontig_65.66 evm.TU.supercontig_37.90 evm.TU.supercontig_216.6 evm.TU.supercontig_2.60 evm.TU.supercontig_12.148 evm.TU.supercontig_1.385 evm.TU.supercontig_82.4 evm.TU.supercontig_55.174 evm.TU.supercontig_3.349 evm.TU.supercontig_34.203 evm.TU.supercontig_1461.3 evm.TU.supercontig_82.5 evm.TU.supercontig_34.156 evm.TU.supercontig_43.37 evm.TU.supercontig_26.204 evm.TU.supercontig_23.98 evm.TU.supercontig_29.97
evm.TU.supercontig_32.156 evm.TU.supercontig_26.21 evm.TU.supercontig_3.229 evm.TU.supercontig_28.13 evm.TU.supercontig_170.29 evm.TU.supercontig_106.86 evm.TU.supercontig_129.24 evm.TU.supercontig_7.72 evm.TU.supercontig_42.182 evm.TU.supercontig_89.41 evm.TU.supercontig_55.43 evm.TU.supercontig_170.21 evm.TU.supercontig_8.220 evm.TU.supercontig_1340.1 gevm.TU.contig_24748.6

Targets with a motif in a conserved element (691):
evm.TU.contig_27319, evm.TU.contig_28892, evm.TU.contig_29749, evm.TU.supercontig_0.123, evm.TU.supercontig_0.64, evm.TU.supercontig_0.65, evm.TU.supercontig_1.184, evm.TU.supercontig_1.2, evm.TU.supercontig_1.241, evm.TU.supercontig_1.26, evm.TU.supercontig_1.264, evm.TU.supercontig_1.303, evm.TU.supercontig_1.324, evm.TU.supercontig_1.336, evm.TU.supercontig_1.347, evm.TU.supercontig_1.355, evm.TU.supercontig_1.63, evm.TU.supercontig_10.119, evm.TU.supercontig_10.245, evm.TU.supercontig_10.251, evm.TU.supercontig_10.49, evm.TU.supercontig_10.61, evm.TU.supercontig_10.79, evm.TU.supercontig_10.83, evm.TU.supercontig_101.13,
evm.TU.supercontig_101.29, evm.TU.supercontig_103.100, evm.TU.supercontig_103.14, evm.TU.supercontig_103.46, evm.TU.supercontig_103.48, evm.TU.supercontig_103.55, evm.TU.supercontig_103.62, evm.TU.supercontig_103.73, evm.TU.supercontig_104.44, evm.TU.supercontig_104.45, evm.TU.supercontig_104.59, evm.TU.supercontig_104.63, evm.TU.supercontig_104.79, evm.TU.supercontig_106.100, evm.TU.supercontig_106.108, evm.TU.supercontig_106.115, evm.TU.supercontig_106.30, evm.TU.supercontig_106.31, evm.TU.supercontig_106.61, evm.TU.supercontig_106.84, evm.TU.supercontig_106.87, evm.TU.supercontig_106.89, evm.TU.supercontig_106.93, evm.TU.supercontig_1061.1, evm.TU.supercontig_1066.1,
evm.TU.supercontig_107.1, evm.TU.supercontig_107.100, evm.TU.supercontig_107.123, evm.TU.supercontig_107.26, evm.TU.supercontig_107.57, evm.TU.supercontig_1079.2, evm.TU.supercontig_108.14, evm.TU.supercontig_108.2, evm.TU.supercontig_108.3, evm.TU.supercontig_108.37, evm.TU.supercontig_109.41, evm.TU.supercontig_109.43, evm.TU.supercontig_1095.2, evm.TU.supercontig_11.144, evm.TU.supercontig_11.62, evm.TU.supercontig_110.1, evm.TU.supercontig_110.30, evm.TU.supercontig_110.4, evm.TU.supercontig_110.6, evm.TU.supercontig_111.26, evm.TU.supercontig_1111.3, evm.TU.supercontig_1117.1, evm.TU.supercontig_112.28, evm.TU.supercontig_112.52, evm.TU.supercontig_112.7,
evm.TU.supercontig_112.94, evm.TU.supercontig_113.29, evm.TU.supercontig_113.35, evm.TU.supercontig_113.62, evm.TU.supercontig_113.8, evm.TU.supercontig_114.11, evm.TU.supercontig_114.51, evm.TU.supercontig_114.56, evm.TU.supercontig_114.9, evm.TU.supercontig_1142.1, evm.TU.supercontig_115.60, evm.TU.supercontig_116.90, evm.TU.supercontig_1160.1, evm.TU.supercontig_117.14, evm.TU.supercontig_117.86, evm.TU.supercontig_118.33, evm.TU.supercontig_118.6, evm.TU.supercontig_1180.1, evm.TU.supercontig_119.49, evm.TU.supercontig_119.54, evm.TU.supercontig_119.66, evm.TU.supercontig_119.90, evm.TU.supercontig_119.91, evm.TU.supercontig_12.155, evm.TU.supercontig_12.263,
evm.TU.supercontig_12.270, evm.TU.supercontig_12.276, evm.TU.supercontig_12.28, evm.TU.supercontig_12.73, evm.TU.supercontig_1213.3, evm.TU.supercontig_122.44, evm.TU.supercontig_122.6, evm.TU.supercontig_1227.1, evm.TU.supercontig_123.19, evm.TU.supercontig_124.11, evm.TU.supercontig_125.14, evm.TU.supercontig_126.35, evm.TU.supercontig_127.2, evm.TU.supercontig_127.20, evm.TU.supercontig_128.14, evm.TU.supercontig_128.50, evm.TU.supercontig_1288.1, evm.TU.supercontig_129.10, evm.TU.supercontig_129.13, evm.TU.supercontig_129.32, evm.TU.supercontig_129.72, evm.TU.supercontig_13.114, evm.TU.supercontig_13.125, evm.TU.supercontig_13.178, evm.TU.supercontig_13.237,
evm.TU.supercontig_13.248, evm.TU.supercontig_13.298, evm.TU.supercontig_13.3, evm.TU.supercontig_13.70, evm.TU.supercontig_130.44, evm.TU.supercontig_130.9, evm.TU.supercontig_131.32, evm.TU.supercontig_131.61, evm.TU.supercontig_1312.2, evm.TU.supercontig_132.23, evm.TU.supercontig_132.38, evm.TU.supercontig_1337.1, evm.TU.supercontig_136.48, evm.TU.supercontig_137.10, evm.TU.supercontig_137.31, evm.TU.supercontig_1376.2, evm.TU.supercontig_139.17, evm.TU.supercontig_139.63, evm.TU.supercontig_139.8, evm.TU.supercontig_139.80, evm.TU.supercontig_14.109, evm.TU.supercontig_14.156, evm.TU.supercontig_14.217, evm.TU.supercontig_14.254, evm.TU.supercontig_14.32,
evm.TU.supercontig_14.98, evm.TU.supercontig_140.41, evm.TU.supercontig_141.15, evm.TU.supercontig_141.16, evm.TU.supercontig_142.11, evm.TU.supercontig_142.27, evm.TU.supercontig_142.28, evm.TU.supercontig_145.1, evm.TU.supercontig_145.14, evm.TU.supercontig_1455.1, evm.TU.supercontig_146.20, evm.TU.supercontig_146.28, evm.TU.supercontig_147.24, evm.TU.supercontig_147.28, evm.TU.supercontig_148.9, evm.TU.supercontig_15.140, evm.TU.supercontig_15.31, evm.TU.supercontig_15.58, evm.TU.supercontig_15.91, evm.TU.supercontig_150.16, evm.TU.supercontig_150.19, evm.TU.supercontig_150.53, evm.TU.supercontig_1507.1, evm.TU.supercontig_151.27, evm.TU.supercontig_151.39,
evm.TU.supercontig_151.55, evm.TU.supercontig_151.8, evm.TU.supercontig_1515.2, evm.TU.supercontig_152.15, evm.TU.supercontig_152.45, evm.TU.supercontig_155.30, evm.TU.supercontig_1561.1, evm.TU.supercontig_1565.1, evm.TU.supercontig_157.35, evm.TU.supercontig_157.50, evm.TU.supercontig_1598.1, evm.TU.supercontig_16.79, evm.TU.supercontig_16.88, evm.TU.supercontig_160.2, evm.TU.supercontig_160.5, evm.TU.supercontig_163.20, evm.TU.supercontig_163.23, evm.TU.supercontig_164.4, evm.TU.supercontig_166.27, evm.TU.supercontig_167.9, evm.TU.supercontig_169.42, evm.TU.supercontig_17.104, evm.TU.supercontig_17.119, evm.TU.supercontig_17.182, evm.TU.supercontig_170.49,
evm.TU.supercontig_170.58, evm.TU.supercontig_1718.2, evm.TU.supercontig_173.16, evm.TU.supercontig_173.43, evm.TU.supercontig_173.6, evm.TU.supercontig_175.29, evm.TU.supercontig_179.42, evm.TU.supercontig_179.46, evm.TU.supercontig_179.49, evm.TU.supercontig_18.16, evm.TU.supercontig_18.165, evm.TU.supercontig_18.176, evm.TU.supercontig_18.26, evm.TU.supercontig_18.34, evm.TU.supercontig_18.63, evm.TU.supercontig_18.64, evm.TU.supercontig_18.78, evm.TU.supercontig_18.8, evm.TU.supercontig_180.2, evm.TU.supercontig_1802.1, evm.TU.supercontig_1833.1, evm.TU.supercontig_184.10, evm.TU.supercontig_184.28, evm.TU.supercontig_184.33, evm.TU.supercontig_19.105,
evm.TU.supercontig_19.124, evm.TU.supercontig_19.136, evm.TU.supercontig_19.167, evm.TU.supercontig_19.172, evm.TU.supercontig_19.173, evm.TU.supercontig_19.178, evm.TU.supercontig_19.182, evm.TU.supercontig_19.185, evm.TU.supercontig_19.197, evm.TU.supercontig_19.202, evm.TU.supercontig_19.213, evm.TU.supercontig_19.261, evm.TU.supercontig_19.264, evm.TU.supercontig_19.272, evm.TU.supercontig_19.284, evm.TU.supercontig_19.84, evm.TU.supercontig_190.16, evm.TU.supercontig_190.25, evm.TU.supercontig_190.8, evm.TU.supercontig_191.3, evm.TU.supercontig_1915.1, evm.TU.supercontig_1921.2, evm.TU.supercontig_193.12, evm.TU.supercontig_194.1, evm.TU.supercontig_195.8,
evm.TU.supercontig_1960.1, evm.TU.supercontig_2.168, evm.TU.supercontig_2.198, evm.TU.supercontig_2.28, evm.TU.supercontig_2.290, evm.TU.supercontig_2.30, evm.TU.supercontig_2.320, evm.TU.supercontig_2.337, evm.TU.supercontig_2.355, evm.TU.supercontig_2.393, evm.TU.supercontig_2.79, evm.TU.supercontig_2.84, evm.TU.supercontig_20.100, evm.TU.supercontig_20.116, evm.TU.supercontig_20.39, evm.TU.supercontig_20.41, evm.TU.supercontig_20.5, evm.TU.supercontig_20.72, evm.TU.supercontig_200.24, evm.TU.supercontig_200.25, evm.TU.supercontig_203.4, evm.TU.supercontig_208.5, evm.TU.supercontig_209.1, evm.TU.supercontig_209.20, evm.TU.supercontig_2092.1,
evm.TU.supercontig_21.147, evm.TU.supercontig_21.192, evm.TU.supercontig_21.193, evm.TU.supercontig_21.226, evm.TU.supercontig_21.229, evm.TU.supercontig_21.230, evm.TU.supercontig_21.239, evm.TU.supercontig_21.44, evm.TU.supercontig_21.64, evm.TU.supercontig_211.21, evm.TU.supercontig_2112.2, evm.TU.supercontig_212.3, evm.TU.supercontig_2144.1, evm.TU.supercontig_216.12, evm.TU.supercontig_216.4, evm.TU.supercontig_22.24, evm.TU.supercontig_221.8, evm.TU.supercontig_2253.1, evm.TU.supercontig_228.19, evm.TU.supercontig_23.109, evm.TU.supercontig_23.66, evm.TU.supercontig_2304.1, evm.TU.supercontig_24.17, evm.TU.supercontig_24.71, evm.TU.supercontig_2485.2,
evm.TU.supercontig_25.171, evm.TU.supercontig_25.176, evm.TU.supercontig_25.22, evm.TU.supercontig_25.38, evm.TU.supercontig_25.41, evm.TU.supercontig_25.57, evm.TU.supercontig_25.89, evm.TU.supercontig_25.94, evm.TU.supercontig_252.10, evm.TU.supercontig_252.17, evm.TU.supercontig_258.2, evm.TU.supercontig_258.7, evm.TU.supercontig_26.18, evm.TU.supercontig_26.200, evm.TU.supercontig_26.27, evm.TU.supercontig_26.304, evm.TU.supercontig_26.7, evm.TU.supercontig_26.77, evm.TU.supercontig_263.3, evm.TU.supercontig_263.4, evm.TU.supercontig_27.10, evm.TU.supercontig_27.15, evm.TU.supercontig_27.26, evm.TU.supercontig_27.54, evm.TU.supercontig_277.1,
evm.TU.supercontig_277.10, evm.TU.supercontig_277.3, evm.TU.supercontig_28.102, evm.TU.supercontig_28.111, evm.TU.supercontig_28.133, evm.TU.supercontig_28.163, evm.TU.supercontig_28.20, evm.TU.supercontig_28.25, evm.TU.supercontig_28.45, evm.TU.supercontig_285.5, evm.TU.supercontig_29.109, evm.TU.supercontig_29.81, evm.TU.supercontig_29.89, evm.TU.supercontig_3.106, evm.TU.supercontig_3.110, evm.TU.supercontig_3.113, evm.TU.supercontig_3.114, evm.TU.supercontig_3.120, evm.TU.supercontig_3.130, evm.TU.supercontig_3.144, evm.TU.supercontig_3.15, evm.TU.supercontig_3.150, evm.TU.supercontig_3.181, evm.TU.supercontig_3.184, evm.TU.supercontig_3.2,
evm.TU.supercontig_3.211, evm.TU.supercontig_3.300, evm.TU.supercontig_3.342, evm.TU.supercontig_3.351, evm.TU.supercontig_3.359, evm.TU.supercontig_3.371, evm.TU.supercontig_3.430, evm.TU.supercontig_3.508, evm.TU.supercontig_3.515, evm.TU.supercontig_30.136, evm.TU.supercontig_302.2, evm.TU.supercontig_309.3, evm.TU.supercontig_315.1, evm.TU.supercontig_317.5, evm.TU.supercontig_327.4, evm.TU.supercontig_33.104, evm.TU.supercontig_33.126, evm.TU.supercontig_33.17, evm.TU.supercontig_33.18, evm.TU.supercontig_33.200, evm.TU.supercontig_33.87, evm.TU.supercontig_333.1, evm.TU.supercontig_337.7, evm.TU.supercontig_34.113, evm.TU.supercontig_34.17,
evm.TU.supercontig_34.198, evm.TU.supercontig_34.222, evm.TU.supercontig_34.35, evm.TU.supercontig_343.2, evm.TU.supercontig_36.107, evm.TU.supercontig_36.122, evm.TU.supercontig_36.133, evm.TU.supercontig_36.17, evm.TU.supercontig_36.22, evm.TU.supercontig_36.34, evm.TU.supercontig_36.58, evm.TU.supercontig_36.8, evm.TU.supercontig_36.91, evm.TU.supercontig_366.1, evm.TU.supercontig_37.116, evm.TU.supercontig_37.117, evm.TU.supercontig_37.120, evm.TU.supercontig_37.134, evm.TU.supercontig_37.169, evm.TU.supercontig_37.199, evm.TU.supercontig_37.39, evm.TU.supercontig_376.5, evm.TU.supercontig_38.29, evm.TU.supercontig_38.68, evm.TU.supercontig_386.5,
evm.TU.supercontig_39.20, evm.TU.supercontig_39.7, evm.TU.supercontig_39.72, evm.TU.supercontig_4.106, evm.TU.supercontig_4.183, evm.TU.supercontig_4.32, evm.TU.supercontig_4.44, evm.TU.supercontig_40.4, evm.TU.supercontig_415.4, evm.TU.supercontig_418.5, evm.TU.supercontig_42.121, evm.TU.supercontig_42.40, evm.TU.supercontig_42.42, evm.TU.supercontig_42.50, evm.TU.supercontig_43.138, evm.TU.supercontig_43.59, evm.TU.supercontig_438.5, evm.TU.supercontig_44.18, evm.TU.supercontig_44.19, evm.TU.supercontig_44.49, evm.TU.supercontig_45.31, evm.TU.supercontig_45.61, evm.TU.supercontig_46.102, evm.TU.supercontig_46.127, evm.TU.supercontig_46.177,
evm.TU.supercontig_46.42, evm.TU.supercontig_46.5, evm.TU.supercontig_46.62, evm.TU.supercontig_46.96, evm.TU.supercontig_468.2, evm.TU.supercontig_47.43, evm.TU.supercontig_47.48, evm.TU.supercontig_47.65, evm.TU.supercontig_47.67, evm.TU.supercontig_475.1, evm.TU.supercontig_48.110, evm.TU.supercontig_48.114, evm.TU.supercontig_48.134, evm.TU.supercontig_48.135, evm.TU.supercontig_48.150, evm.TU.supercontig_48.177, evm.TU.supercontig_48.43, evm.TU.supercontig_48.59, evm.TU.supercontig_48.60, evm.TU.supercontig_49.104, evm.TU.supercontig_49.105, evm.TU.supercontig_49.34, evm.TU.supercontig_49.5, evm.TU.supercontig_49.69, evm.TU.supercontig_5.101,
evm.TU.supercontig_5.102, evm.TU.supercontig_5.112, evm.TU.supercontig_5.113, evm.TU.supercontig_5.12, evm.TU.supercontig_5.123, evm.TU.supercontig_5.127, evm.TU.supercontig_5.157, evm.TU.supercontig_5.169, evm.TU.supercontig_5.234, evm.TU.supercontig_5.238, evm.TU.supercontig_5.28, evm.TU.supercontig_5.284, evm.TU.supercontig_5.285, evm.TU.supercontig_5.313, evm.TU.supercontig_5.328, evm.TU.supercontig_5.358, evm.TU.supercontig_5.40, evm.TU.supercontig_5.42, evm.TU.supercontig_5.72, evm.TU.supercontig_50.101, evm.TU.supercontig_50.141, evm.TU.supercontig_50.163, evm.TU.supercontig_50.164, evm.TU.supercontig_50.30, evm.TU.supercontig_50.58,
evm.TU.supercontig_50.65, evm.TU.supercontig_50.86, evm.TU.supercontig_51.112, evm.TU.supercontig_51.138, evm.TU.supercontig_51.139, evm.TU.supercontig_51.160, evm.TU.supercontig_51.50, evm.TU.supercontig_51.81, evm.TU.supercontig_519.4, evm.TU.supercontig_52.102, evm.TU.supercontig_52.127, evm.TU.supercontig_52.73, evm.TU.supercontig_52.78, evm.TU.supercontig_523.4, evm.TU.supercontig_527.4, evm.TU.supercontig_53.142, evm.TU.supercontig_53.160, evm.TU.supercontig_53.166, evm.TU.supercontig_53.63, evm.TU.supercontig_53.66, evm.TU.supercontig_53.81, evm.TU.supercontig_538.1, evm.TU.supercontig_54.12, evm.TU.supercontig_54.84, evm.TU.supercontig_544.3,
evm.TU.supercontig_544.4, evm.TU.supercontig_55.115, evm.TU.supercontig_55.119, evm.TU.supercontig_55.125, evm.TU.supercontig_55.150, evm.TU.supercontig_55.158, evm.TU.supercontig_55.7, evm.TU.supercontig_55.88, evm.TU.supercontig_56.41, evm.TU.supercontig_56.51, evm.TU.supercontig_56.62, evm.TU.supercontig_56.81, evm.TU.supercontig_57.71, evm.TU.supercontig_58.130, evm.TU.supercontig_58.132, evm.TU.supercontig_58.44, evm.TU.supercontig_58.47, evm.TU.supercontig_582.2, evm.TU.supercontig_586.1, evm.TU.supercontig_59.101, evm.TU.supercontig_59.117, evm.TU.supercontig_59.128, evm.TU.supercontig_59.132, evm.TU.supercontig_59.6, evm.TU.supercontig_6.169,
evm.TU.supercontig_6.183, evm.TU.supercontig_6.197, evm.TU.supercontig_6.224, evm.TU.supercontig_6.225, evm.TU.supercontig_6.272, evm.TU.supercontig_6.276, evm.TU.supercontig_6.301, evm.TU.supercontig_6.321, evm.TU.supercontig_6.348, evm.TU.supercontig_6.391, evm.TU.supercontig_6.4, evm.TU.supercontig_60.30, evm.TU.supercontig_60.69, evm.TU.supercontig_60.76, evm.TU.supercontig_603.4, evm.TU.supercontig_62.147, evm.TU.supercontig_62.35, evm.TU.supercontig_622.1, evm.TU.supercontig_622.2, evm.TU.supercontig_624.1, evm.TU.supercontig_64.150, evm.TU.supercontig_64.21, evm.TU.supercontig_64.22, evm.TU.supercontig_64.4, evm.TU.supercontig_64.43,
evm.TU.supercontig_64.55, evm.TU.supercontig_64.67, evm.TU.supercontig_65.100, evm.TU.supercontig_65.14, evm.TU.supercontig_65.19, evm.TU.supercontig_65.41, evm.TU.supercontig_65.43, evm.TU.supercontig_65.70, evm.TU.supercontig_65.86, evm.TU.supercontig_67.48, evm.TU.supercontig_67.54, evm.TU.supercontig_69.75, evm.TU.supercontig_69.76, evm.TU.supercontig_69.9, evm.TU.supercontig_7.125, evm.TU.supercontig_7.134, evm.TU.supercontig_7.155, evm.TU.supercontig_7.40, evm.TU.supercontig_7.63, evm.TU.supercontig_7.74, evm.TU.supercontig_70.108, evm.TU.supercontig_70.56, evm.TU.supercontig_73.30, evm.TU.supercontig_73.64, evm.TU.supercontig_73.89,
evm.TU.supercontig_74.54, evm.TU.supercontig_74.69, evm.TU.supercontig_75.112, evm.TU.supercontig_75.117, evm.TU.supercontig_75.123, evm.TU.supercontig_755.2, evm.TU.supercontig_76.22, evm.TU.supercontig_77.24, evm.TU.supercontig_77.29, evm.TU.supercontig_77.61, evm.TU.supercontig_78.3, evm.TU.supercontig_78.34, evm.TU.supercontig_78.4, evm.TU.supercontig_78.89, evm.TU.supercontig_79.25, evm.TU.supercontig_8.112, evm.TU.supercontig_8.137, evm.TU.supercontig_8.14, evm.TU.supercontig_8.141, evm.TU.supercontig_8.143, evm.TU.supercontig_8.146, evm.TU.supercontig_8.150, evm.TU.supercontig_8.183, evm.TU.supercontig_8.185, evm.TU.supercontig_8.189,
evm.TU.supercontig_8.204, evm.TU.supercontig_8.303, evm.TU.supercontig_8.5, evm.TU.supercontig_8.82, evm.TU.supercontig_80.76, evm.TU.supercontig_808.3, evm.TU.supercontig_81.112, evm.TU.supercontig_81.146, evm.TU.supercontig_81.156, evm.TU.supercontig_81.163, evm.TU.supercontig_81.49, evm.TU.supercontig_82.8, evm.TU.supercontig_83.22, evm.TU.supercontig_83.62, evm.TU.supercontig_83.97, evm.TU.supercontig_84.105, evm.TU.supercontig_84.114, evm.TU.supercontig_84.20, evm.TU.supercontig_84.26, evm.TU.supercontig_84.31, evm.TU.supercontig_84.4, evm.TU.supercontig_84.89, evm.TU.supercontig_841.3, evm.TU.supercontig_846.2, evm.TU.supercontig_848.1,
evm.TU.supercontig_85.100, evm.TU.supercontig_85.102, evm.TU.supercontig_85.115, evm.TU.supercontig_85.12, evm.TU.supercontig_85.130, evm.TU.supercontig_85.34, evm.TU.supercontig_85.4, evm.TU.supercontig_85.54, evm.TU.supercontig_85.59, evm.TU.supercontig_86.75, evm.TU.supercontig_865.1, evm.TU.supercontig_87.106, evm.TU.supercontig_87.109, evm.TU.supercontig_87.62, evm.TU.supercontig_87.77, evm.TU.supercontig_878.1, evm.TU.supercontig_89.61, evm.TU.supercontig_9.103, evm.TU.supercontig_9.117, evm.TU.supercontig_9.123, evm.TU.supercontig_9.124, evm.TU.supercontig_9.148, evm.TU.supercontig_9.17, evm.TU.supercontig_9.210, evm.TU.supercontig_9.241,
evm.TU.supercontig_9.300, evm.TU.supercontig_9.31, evm.TU.supercontig_9.342, evm.TU.supercontig_9.344, evm.TU.supercontig_9.345, evm.TU.supercontig_9.38, evm.TU.supercontig_9.42, evm.TU.supercontig_90.16, evm.TU.supercontig_90.31, evm.TU.supercontig_90.60, evm.TU.supercontig_900.4, evm.TU.supercontig_91.29, evm.TU.supercontig_92.108, evm.TU.supercontig_92.113, evm.TU.supercontig_92.54, evm.TU.supercontig_92.68, evm.TU.supercontig_92.70, evm.TU.supercontig_92.71, evm.TU.supercontig_92.90, evm.TU.supercontig_92.93, evm.TU.supercontig_92.95, evm.TU.supercontig_94.44, evm.TU.supercontig_95.44, evm.TU.supercontig_95.53, evm.TU.supercontig_95.64,
evm.TU.supercontig_95.70, evm.TU.supercontig_95.76, evm.TU.supercontig_954.1, evm.TU.supercontig_96.18, evm.TU.supercontig_96.35, evm.TU.supercontig_96.47, evm.TU.supercontig_97.89, evm.TU.supercontig_97.99, evm.TU.supercontig_98.72, evm.TU.supercontig_99.52, evm.TU.supercontig_99.54, gevm.TU.contig_24415.10, gevm.TU.contig_26337.3, gevm.TU.contig_27575.1, gevm.TU.contig_27935.3, gevm.TU.contig_28186.3
